Organism: Spirodela polyrhiza
Source: MapMan bin assignment (PLAZA 5.0)

Genes assigned to this bin (1):
- Spipo10G0007400

MapMan bin: Protein biosynthesis > organelle machinery > mitochondrial ribosome > small ribosomal subunit proteome > component mtRPS16
Identifier: 17.7.1.2.14
Parent bin: Protein biosynthesis > organelle machinery > mitochondrial ribosome > small ribosomal subunit proteome
